L-lysine degradation via saccharopine pathway in Methylocella silvestris BL2

Class: Amino-acid degradation. Proteins placed by automatic annotation (unreviewed entries).

Sub-pathway: glutaryl-CoA from L-lysine
Step 6 of 6: dihydrolipoyllysine-residue succinyltransferase (EC 2.3.1.61). Genes: Msil_2505 (B8EM41)
  N(6)-[(R)-dihydrolipoyl]-L-lysyl-[protein] + succinyl-CoA = N(6)-[(R)-S(8)-succinyldihydrolipoyl]-L-lysyl-[protein] + CoA [RHEA:15213]
